Organism: Roseateles oligotrophus. Proteins placed by automatic annotation (unreviewed entries).

Sub-pathway: malonyl-CoA from acetyl-CoA
Step 1 of 1: biotin carboxylase (EC 6.3.4.14). Genes: HNP55_003843 (A0A840LAX3)
  N(6)-biotinyl-L-lysyl-[protein] + hydrogencarbonate + ATP = N(6)-carboxybiotinyl-L-lysyl-[protein] + ADP + phosphate + H(+) [RHEA:13501]
Step 1 of 1: acetyl-CoA carboxytransferase (EC 2.1.3.15). Genes: accA (HNP55_000363, A0A840L6M2), accD (HNP55_002627, A0A840L8K3)
  N(6)-carboxybiotinyl-L-lysyl-[protein] + acetyl-CoA = N(6)-biotinyl-L-lysyl-[protein] + malonyl-CoA [RHEA:54728]

Pathway: malonyl-CoA biosynthesis (lipid metabolism) in Roseateles oligotrophus.
